Proline degradation in Collinsella aerofaciens C11

Genome GCF_003856815.1 (Actinomycetota); 1 of 2 orthologous groups present.

- AdhE, Succinate-semialdehyde dehydrogenase (COG1012; EC 1.2.1.16): CV096_RS04485 (WP_117797767.1, 882 aa), CV096_RS07530 (WP_117645756.1, 459 aa)
  (1) succinate semialdehyde + NADP(+) + H2O = succinate + NADPH + 2 H(+). (2) succinate semialdehyde + NAD(+) + H2O = succinate + NADH + 2 H(+)
Not found in this genome: PutA (COG0506)
